Organism: Secale cereale
Source: MapMan bin assignment (PLAZA 5.0)

Genes assigned to this bin (1):
- GWHGASIY003366

MapMan bin: Nutrient uptake > metal homeostasis > copper > regulation > copper homeostasis regulator (SPL7)
Identifier: 25.4.3.1.1
Parent bin: Nutrient uptake > metal homeostasis > copper > regulation
